L-fucose degradation in Winmispira thermophila DSM 6578

Class: Carbohydrate degradation. Proteins placed by automatic annotation (unreviewed entries).

Sub-pathway: L-lactaldehyde and glycerone phosphate from L-fucose
Step 1 of 3: L-fucose isomerase (EC 5.3.1.25). Genes: fucI (Spith_0427, G0GEM3)
  L-fucose = L-fuculose [RHEA:17233]
